Organism: Pseudomonas poae. Proteins placed by automatic annotation (unreviewed entries).

Sub-pathway: 2-amino-4-hydroxy-6-hydroxymethyl-7,8-dihydropteridine diphosphate from 7,8-dihydroneopterin triphosphate
Step 3 of 4: dihydroneopterin aldolase (EC 4.1.2.25); 7,8-dihydroneopterin epimerase (EC 5.1.99.8). Genes: folB (CQZ99_18855, A0A2S9EIB2)
  7,8-dihydroneopterin = 6-hydroxymethyl-7,8-dihydropterin + glycolaldehyde [RHEA:10540]
  7,8-dihydroneopterin = 7,8-dihydromonapterin [RHEA:45328]

Sub-pathway: 7,8-dihydrofolate from 2-amino-4-hydroxy-6-hydroxymethyl-7,8-dihydropteridine diphosphate and 4-aminobenzoate
Step 1 of 2: dihydropteroate synthase (EC 2.5.1.15). Genes: folP (CQZ99_22185, A0A2S9ED44)
  (7,8-dihydropterin-6-yl)methyl diphosphate + 4-aminobenzoate = 7,8-dihydropteroate + diphosphate [RHEA:19949]
Step 2 of 2: tetrahydrofolate synthase (EC 6.3.2.17); dihydrofolate synthase (EC 6.3.2.12). Genes: CQZ99_26795 (A0A2S9E8C1)
  (6S)-5,6,7,8-tetrahydrofolyl-(gamma-L-Glu)(n) + L-glutamate + ATP = (6S)-5,6,7,8-tetrahydrofolyl-(gamma-L-Glu)(n+1) + ADP + phosphate + H(+) [RHEA:10580]
  7,8-dihydropteroate + L-glutamate + ATP = 7,8-dihydrofolate + ADP + phosphate + H(+) [RHEA:23584]
  (6R)-5,10-methylenetetrahydrofolyl-(gamma-L-Glu)(n) + L-glutamate + ATP = (6R)-5,10-methylenetetrahydrofolyl-(gamma-L-Glu)(n+1) + ADP + phosphate + H(+) [RHEA:51912]
  10-formyltetrahydrofolyl-(gamma-L-Glu)(n) + L-glutamate + ATP = 10-formyltetrahydrofolyl-(gamma-L-Glu)(n+1) + ADP + phosphate + H(+) [RHEA:51904]

Sub-pathway: 5,6,7,8-tetrahydrofolate from 7,8-dihydrofolate
Step 1 of 1: dihydrofolate reductase (EC 1.5.1.3). Genes: CQZ99_13410 (A0A2S9ESG1)
  (6S)-5,6,7,8-tetrahydrofolate + NADP(+) = 7,8-dihydrofolate + NADPH + H(+) [RHEA:15009]

Not placed at a step:
Other members. Genes: folK (CQZ99_22290, A0A2S9ED74), folK (CQZ99_18850, A0A2S9EI66), CQZ99_05040 (A0A2S9EXD8)

Pathway: tetrahydrofolate biosynthesis (cofactor biosynthesis) in Pseudomonas poae.
